Organism: Aggregatibacter segnis ATCC 33393. Proteins placed by automatic annotation (unreviewed entries).

Sub-pathway: (S)-malate from fumarate
Step 1 of 1: fumarate hydratase (EC 4.2.1.2). Genes: fumC (HMPREF9064_1299, E6KYR7)
  (S)-malate = fumarate + H2O [RHEA:12460]

Sub-pathway: succinate from succinyl-CoA (ligase route)
Step 1 of 1: succinate--CoA ligase (ADP-forming) (EC 6.2.1.5); succinate--CoA ligase (GDP-forming) (EC 6.2.1.4). Genes: sucC (HMPREF9064_0604, E6KWR0), sucD (HMPREF9064_0605, E6KWR1)
  succinate + ATP + CoA = succinyl-CoA + ADP + phosphate [RHEA:17661]
  GTP + succinate + CoA = succinyl-CoA + GDP + phosphate [RHEA:22120]

Pathway: tricarboxylic acid cycle (carbohydrate metabolism) in Aggregatibacter segnis ATCC 33393.
